Organism: Apis cerana cerana. Proteins placed by automatic annotation (unreviewed entries).

Sub-pathway: pyridoxine 5'-phosphate from D-erythrose 4-phosphate
Step 3 of 5: phosphoserine transaminase (EC 2.6.1.52). Genes: APICC_04847 (A0A2A3E3I4)
  O-phospho-L-serine + 2-oxoglutarate = 3-phosphooxypyruvate + L-glutamate [RHEA:14329]
  4-(phosphooxy)-L-threonine + 2-oxoglutarate = (R)-3-hydroxy-2-oxo-4-phosphooxybutanoate + L-glutamate [RHEA:16573]

Pathway: pyridoxine 5'-phosphate biosynthesis (cofactor biosynthesis) in Apis cerana cerana.
